Organism: Tatumella ptyseos ATCC 33301. Proteins placed by automatic annotation (unreviewed entries).

Sub-pathway: phenylpyruvate from prephenate
Step 1 of 1: prephenate dehydratase (EC 4.2.1.51); chorismate mutase (EC 5.4.99.5). Genes: pheA (GTPT_1326, A0A085JJ84)
  prephenate + H(+) = 3-phenylpyruvate + CO2 + H2O [RHEA:21648]
  chorismate = prephenate [RHEA:13897]

Pathway: L-phenylalanine biosynthesis (amino-acid biosynthesis) in Tatumella ptyseos ATCC 33301.
